Chlorocyclohexane and chlorobenzene degradation - Dietzia lutea
KEGG pathway dlu00361
Organism: Dietzia lutea (Prokaryotes > Bacteria > Actinomycetota > Dietzia)
Genes are placed on KEGG's reference pathway by orthology. The organism may not use every step.
Class: Metabolism > Xenobiotics biodegradation and metabolism

[Reactions]
* 4-Chlorocatechol => 3-Chloro-cis,cis-muconate. 4-Chlorocatechol + Oxygen <=> 3-Chloro-cis,cis-muconate (R04258, EC 1.13.11.1). Catalysed by catechol 1,2-dioxygenase: A6035_05590, A6035_15830.
* 3-Chloro-cis,cis-muconate => Protoanemonin. 3-Chloro-cis,cis-muconate <=> Protoanemonin + Hydrochloric acid + CO2 (R05390, EC 5.5.1.1). Catalysed by muconate cycloisomerase: A6035_05595, A6035_15825.
* 4-Chlorocatechol => 5-Chloro-2-hydroxymuconic semialdehyde. 4-Chlorocatechol + Oxygen <=> 5-Chloro-2-hydroxymuconic semialdehyde (R05406, EC 1.13.11.2). Catalysed by catechol 2,3-dioxygenase: A6035_01380.
* Tetrachlorocatechol => Tetrachloro-cis,cis-muconate. Tetrachlorocatechol + Oxygen <=> Tetrachloro-cis,cis-muconate (R09134, EC 1.13.11.1). Catalysed by catechol 1,2-dioxygenase: A6035_05590, A6035_15830.
